DNA replication in Candidatus Nitrosopumilus salarius BD31

Class: Genetic information processing. Proteins placed by automatic annotation (unreviewed entries).

Member: ribonucleoside-diphosphate reductase (EC 1.17.4.1). Genes: BD31_I0980 (I3D0V6)
  a 2'-deoxyribonucleoside 5'-diphosphate + [thioredoxin]-disulfide + H2O = a ribonucleoside 5'-diphosphate + [thioredoxin]-dithiol [RHEA:23252]
